A KEGG organism pathway
Organism: Pectobacterium aquaticum (Prokaryotes > Bacteria > Enterobacteria > Pectobacterium)
Derived from the reference map by orthology, which does not show that the pathway is active here.

Genes:
wcaJ (DMB82_0013880): undecaprenyl-phosphate glucose phosphotransferase [K03606; EC 2.7.8.31]
wecA (DMB82_0013900): UDP-N-acetylglucosamine--undecaprenyl-phosphate N-acetylglucosaminephosphotransferase [K02851; EC 2.7.8.33, 2.7.8.35]
wecA (DMB82_0019250): UDP-N-acetylglucosamine--undecaprenyl-phosphate N-acetylglucosaminephosphotransferase [K02851; EC 2.7.8.33, 2.7.8.35]
rffM (DMB82_0019200): lipopolysaccharide N-acetylmannosaminouronosyltransferase [K02852; EC 2.4.1.180]
DMB82_0019210: TDP-N-acetylfucosamine:lipid II N-acetylfucosaminyltransferase [K12582; EC 2.4.1.325]
cysE (DMB82_0019505): serine O-acetyltransferase [K00640; EC 2.3.1.30]

The pathway described above: Exopolysaccharide biosynthesis - Pectobacterium aquaticum
KEGG pathway paqu00543
Class: Metabolism > Glycan biosynthesis and metabolism

Extracellular polysaccharides or exopolysaccharides (EPS) are diverse macromolecules synthesized by microorganisms and secreted into the surrounding environment. Major parts of biofilms for bacterial communities are formed by exopolysaccharides, such as colonic acid, alginate, Psl polysaccharide, poly-N-acetyl-glucosamine and vibrio polysaccharide. Other examples of EPSs include amylovoran and stewartan in plant-pathogenic bacteria, as well as industrially used xanthan.
